A KEGG organism pathway
Organism: Exiguobacterium antarcticum (Prokaryotes > Bacteria > Bacilli > Exiguobacterium)
Derived from the reference map by orthology, which does not show that the pathway is active here.

## Reactions
L-Tyrosine <=> 3-(4-Hydroxyphenyl)pyruvate. L-Tyrosine + 2-Oxoglutarate <=> 3-(4-Hydroxyphenyl)pyruvate + L-Glutamate (R00734, EC 2.6.1.1, 2.6.1.9). Catalysed by aspartate aminotransferase: aspB (Eab7_1624); histidinol-phosphate aminotransferase: Eab7_2209.
Tyramine => 4-Hydroxyphenylacetaldehyde. Tyramine + H2O + Oxygen <=> 4-Hydroxyphenylacetaldehyde + Ammonia + Hydrogen peroxide (R02382, EC 1.4.3.4). Catalysed by monoamine oxidase: Eab7_1342.
L-Tyrosine <=> 3-(4-Hydroxyphenyl)pyruvate. L-Tyrosine + H2O + NAD+ <=> 3-(4-Hydroxyphenyl)pyruvate + Ammonia + NADH + H+ (R09830, EC 1.4.1.20). Catalysed by phenylalanine dehydrogenase: pdh (Eab7_0362).
Succinate semialdehyde => Succinate. Succinate semialdehyde + NAD+ + H2O <=> Succinate + NADH + H+ (R00713, EC 1.2.1.16). Catalysed by succinate-semialdehyde dehydrogenase / glutarate-semialdehyde dehydrogenase: adhA (Eab7_1365), Eab7_0248.
Succinate semialdehyde => Succinate. Succinate semialdehyde + NADP+ + H2O <=> Succinate + NADPH + H+ (R00714, EC 1.2.1.16, 1.2.1.79). Catalysed by succinate-semialdehyde dehydrogenase / glutarate-semialdehyde dehydrogenase: adhA, Eab7_0248.
Dopamine => 3,4-Dihydroxyphenylacetaldehyde. Dopamine + H2O + Oxygen <=> 3,4-Dihydroxyphenylacetaldehyde + Ammonia + Hydrogen peroxide (R04300, EC 1.4.3.4). Catalysed by monoamine oxidase: Eab7_1342.
3-Methoxytyramine => 3-Methoxy-4-hydroxyphenylacetaldehyde. 3-Methoxytyramine + H2O + Oxygen <=> 3-Methoxy-4-hydroxyphenylacetaldehyde + Hydrogen peroxide + Ammonia (R04890, EC 1.4.3.4). Catalysed by monoamine oxidase: Eab7_1342.
L-Noradrenaline => 3,4-Dihydroxymandelaldehyde. L-Noradrenaline + H2O + Oxygen <=> 3,4-Dihydroxymandelaldehyde + Ammonia + Hydrogen peroxide (R02532, EC 1.4.3.4). Catalysed by monoamine oxidase: Eab7_1342.
L-Normetanephrine => 3-Methoxy-4-hydroxyphenylglycolaldehyde. L-Normetanephrine + H2O + Oxygen <=> 3-Methoxy-4-hydroxyphenylglycolaldehyde + Ammonia + Hydrogen peroxide (R04893, EC 1.4.3.4). Catalysed by monoamine oxidase: Eab7_1342.
L-Adrenaline => 3,4-Dihydroxymandelaldehyde. L-Adrenaline + H2O + Oxygen <=> 3,4-Dihydroxymandelaldehyde + Methylamine + Hydrogen peroxide (R02919, EC 1.4.3.4). Catalysed by monoamine oxidase: Eab7_1342.
L-Metanephrine => 3-Methoxy-4-hydroxyphenylglycolaldehyde. L-Metanephrine + H2O + Oxygen <=> 3-Methoxy-4-hydroxyphenylglycolaldehyde + Hydrogen peroxide + Methylamine (R04894, EC 1.4.3.4). Catalysed by monoamine oxidase: Eab7_1342.
3,4-Dihydroxyphenylethyleneglycol <=> 3,4-Dihydroxymandelaldehyde. 3,4-Dihydroxyphenylethyleneglycol + NAD+ <=> 3,4-Dihydroxymandelaldehyde + NADH + H+ (R04880, EC 1.1.1.1). Catalysed by S-(hydroxymethyl)glutathione dehydrogenase / alcohol dehydrogenase: Eab7_2052; acetaldehyde dehydrogenase / alcohol dehydrogenase: Eab7_1181.

Name of this pathway: Tyrosine metabolism - Exiguobacterium antarcticum
KEGG pathway ean00350
Class: Metabolism > Amino acid metabolism
